Pathway: Cyanoamino acid metabolism - Sulfobacillus thermotolerans
KEGG pathway sthr00460
Organism: Sulfobacillus thermotolerans (Prokaryotes > Bacteria > Clostridia > Sulfobacillus)
Derived from the reference map by orthology, which does not show that the pathway is active here.
Class: Metabolism > Metabolism of other amino acids

Reactions
3-Cyano-L-alanine => gamma-Glutamyl-beta-cyanoalanine. 3-Cyano-L-alanine + L-Glutamate <=> gamma-Glutamyl-beta-cyanoalanine + H2O (R03970, EC 2.3.2.2). Catalysed by gamma-glutamyltranspeptidase / glutathione hydrolase: BXT84_03425.
3-Aminopropiononitrile => gamma-Glutamyl-beta-aminopropiononitrile. 3-Aminopropiononitrile + L-Glutamate <=> gamma-Glutamyl-beta-aminopropiononitrile + H2O (R03971, EC 2.3.2.2). Catalysed by gamma-glutamyltranspeptidase / glutathione hydrolase: BXT84_03425.
Dhurrin => (S)-4-Hydroxymandelonitrile. Dhurrin + H2O <=> (S)-4-Hydroxymandelonitrile + beta-D-Glucose (R10035, EC 3.2.1.21). Catalysed by beta-glucosidase: BXT84_03205, BXT84_14660, BXT84_15025.
Glycine <=> L-Serine. 5,10-Methylenetetrahydrofolate + Glycine + H2O <=> Tetrahydrofolate + L-Serine (R00945, EC 2.1.2.1). Catalysed by glycine hydroxymethyltransferase: glyA (BXT84_05760).
Prunasin => Mandelonitrile. Prunasin + H2O <=> Mandelonitrile + D-Glucose (R02558, EC 3.2.1.21). Catalysed by beta-glucosidase: BXT84_03205, BXT84_14660, BXT84_15025.
Amygdalin => Prunasin. Prunasin + D-Glucose <=> Amygdalin + H2O (R02985, EC 3.2.1.21). Catalysed by beta-glucosidase: BXT84_03205, BXT84_14660, BXT84_15025.
Lotaustralin => (2R)-2-Hydroxy-2-methylbutanenitrile. Lotaustralin + H2O <=> (2R)-2-Hydroxy-2-methylbutanenitrile + beta-D-Glucose (R10039, EC 3.2.1.21). Catalysed by beta-glucosidase: BXT84_03205, BXT84_14660, BXT84_15025.
Linamarin => Acetone cyanohydrin. Linamarin + H2O <=> Acetone cyanohydrin + beta-D-Glucose (R10040, EC 3.2.1.21). Catalysed by beta-glucosidase: BXT84_03205, BXT84_14660, BXT84_15025.
